EMBL GEMs Entomoplasma lucivorax ATCC 49196: Reactions with no subsystem
Organism: Entomoplasma lucivorax ATCC 49196
4 reactions and 1 gene.

1. Hydroxymethylglutaryl CoA synthase (ir) (HMGCOASi), EC 2.3.3.10
   Acetoacetyl-CoA + Acetyl-CoA + H2O => CoA + H+ + Hydroxymethylglutaryl CoA  (cytosol)

2. Hydroxymethylglutaryl CoA reductase (ir) (HMGCOARi), EC 1.1.1.34
   2 H+ + 2 NADPH + Hydroxymethylglutaryl CoA => CoA + 2 NADP+ + R Mevalonate  (cytosol)

3. Phosphoglycerate mutase (PGM_1), EC 5.4.2.12
   3-Phospho-D-glycerate <=> D-Glycerate 2-phosphate  (cytosol)
   Genes: WP_028127109.1

4. Biomass reaction (Growth)
   0.000215957 10-Formyltetrahydrofolate + 0.497466 L-Alanine + 0.000215957 S-Adenosyl-L-methionine + 0.286451 L-Arginine + 0.233442 L-Asparagine + 0.233442 L-Aspartate + 52.4155 ATP + 0.00504062 Calcium + 0.00504062 Chloride + 0.000557809 CoA + 9.68419e-05 Co2+ + 0.129292 CTP + 0.000686609 Cu2+ + 0.0886878 L-Cysteine + 0.0253397 DATP + 0.0261638 DCTP + 0.0261638 DGTP + 0.0253397 DTTP + 0.000215957 FAD + 0.00650293 Fe2+ + 0.00756142 Fe3+ + 0.254849 L-Glutamine + 0.254849 L-Glutamate + 0.59329 Glycine + 0.208303 GTP + 47.0666 H2O + 0.0917461 L-Histidine + 0.281354 L-Isoleucine + 0.189029 Potassium + 0.436303 L-Leucine + 0.332324 L-Lysine + 0.148832 L-Methionine + 0.00840103 Magnesium + 0.000215957 5,10-Methylenetetrahydrofolate + 0.000669178 Mn2+ + 9.68419e-05 Menaquinol 8 + 0.00177318 NAD+ + 0.000432883 NADP+ + 0.179414 L-Phenylalanine + 0.214074 L-Proline + 0.000215957 Pyridoxal 5'-phosphate + 0.000215957 Riboflavin + 0.208977 L-Serine + 0.004201 Sulfate + 0.000215957 5,6,7,8-Tetrahydrofolate + 0.000215957 Thiamine diphosphate + 0.245675 L-Threonine + 0.0550478 L-Tryptophan + 0.133541 L-Tyrosine + 0.0968419 Undecaprenyl-diphospho-N-acetylmuramoyl-(N-acetylglucosamine)-L-ala-D-glu-meso-2,6-diaminopimeloyl-D-ala-D-ala + 0.139553 UTP + 0.409798 L-Valine + 0.000330231 Zinc => 52.2462 ADP + 52.2462 H+ + 52.242 Phosphate + 0.749462 Diphosphate  (cytosol)